Organism: Providencia rettgeri DSM 1131
Category: Metabolite Pathway / Metabolic
Propagated by homology from SMP0002095

## Description
The multi-enzyme complex catalyze three reactions that constitute a cycle, which is an essential source of acetyl-CoA. Pyruvate dehydrogenase E1 and dihydrolipoyllysine-residue acetyltransferase catalyzes pyruvic acid to acetyl-CoA and CO2. Acetyl-CoA is required for the TCA cycle. Lipoamide dehydrogenase reduces NAD+ to NADH.

## Proteins
Transketolase; Oxidoreductase; Pyruvate dehydrogenase

## Genes in the diagram
tkt, sucB, PROVRETT_09901

## Compounds and other labels in the diagram
a [pyruvate dehydrogenase E2 protein] N6-dihydrolipoyl-L-lysine; a [pyruvate dehydrogenase E2 protein] N6-lipoyl-L-lysine; a [pyruvate dehydrogenase E2 protein] N6-S-acetyldihydrolipoyl-L-lysine; Acetyl-CoA; Carbon dioxide; Coenzyme A; Disulfide ; Hydrogen Ion; NAD; NADH; Pyridine; Pyruvic acid

## Reactions among these elements
1. Pyruvic acid + a [pyruvate dehydrogenase E2 protein] N6-lipoyl-L-lysine + Hydrogen Ion => a [pyruvate dehydrogenase E2 protein] N6-S-acetyldihydrolipoyl-L-lysine + Carbon dioxide; catalysed by pyruvate dehydrogenase
2. NAD + Coenzyme A + Pyruvic acid => Acetyl-CoA + Carbon dioxide + NADH

Pathway: Pyruvate Decarboxylation to Acetyl-CoA (SMP0310232, PW315889)